# Teichoic acid biosynthesis - Bordetella flabilis
KEGG pathway bfz00552
Organism: Bordetella flabilis (Prokaryotes > Bacteria > Betaproteobacteria > Bordetella)
Derived from the reference map by orthology, which does not show that the pathway is active here.
Class: Metabolism > Glycan biosynthesis and metabolism

Reactions
  di-trans,poly-cis-Undecaprenyl diphosphate => di-trans,poly-cis-Undecaprenyl phosphate. di-trans,poly-cis-Undecaprenyl diphosphate + H2O <=> di-trans,poly-cis-Undecaprenyl phosphate + Orthophosphate (R05627, EC 3.6.1.27). Catalysed by undecaprenyl-diphosphatase: BAU07_19260.
